Adenosylcobalamin biosynthesis in Erwinia tasmaniensis Et1/99

Class: Cofactor biosynthesis. Proteins placed by automatic annotation (unreviewed entries).

Sub-pathway: precorrin-2 from uroporphyrinogen III
Step 1 of 1: uroporphyrinogen-III C-methyltransferase (EC 2.1.1.107); precorrin-2 dehydrogenase (EC 1.3.1.76); sirohydrochlorin ferrochelatase (EC 4.99.1.4). Genes: cysG (ETA_27070, B2VG03)
  uroporphyrinogen III + 2 S-adenosyl-L-methionine = precorrin-2 + 2 S-adenosyl-L-homocysteine + H(+) [RHEA:32459]
  precorrin-2 + NAD(+) = sirohydrochlorin + NADH + 2 H(+) [RHEA:15613]
  siroheme + 2 H(+) = sirohydrochlorin + Fe(2+) [RHEA:24360]
